Pantothenate and CoA biosynthesis in Schizosaccharomyces pombe
Subsystem of Schizosaccharomyces_pombe (Yeast-Species-GEMs, models), a genome-scale metabolic model of Schizosaccharomyces pombe. It holds 21 reactions and 18 genes.

1. 2-aceto-2-hydroxybutanoate synthase (r_0016), EC 2.2.1.6
   2-oxobutanoate + H+ + pyruvate => (S)-2-acetyl-2-hydroxybutanoate + CO2  (mitochondrion)
   Genes: (ILV6_SCHPO and ILVB_SCHPO) or ILVB_SCHPO
   KEGG R08648; MetaNetX MNXR95260

2. ketol-acid reductoisomerase (2-aceto-2-hydroxybutanoate) (r_0669), EC 1.1.1.86
   (S)-2-acetyl-2-hydroxybutanoate + H+ + NADPH => (2R,3R)-2,3-dihydroxy-3-methylpentanoate + NADP(+)  (mitochondrion)
   Genes: ILV5_SCHPO
   MetaNetX MNXR100902

3. dihydroxy-acid dehydratase (2,3-dihydroxy-3-methylpentanoate) (r_0353), EC 4.2.1.9
   (2R,3R)-2,3-dihydroxy-3-methylpentanoate => (S)-3-methyl-2-oxopentanoate + H2O  (mitochondrion)
   Genes: ILV3_SCHPO
   KEGG R05070; MetaNetX MNXR97359

4. isoleucine transaminase (r_0664), EC 2.6.1.42
   2-oxoglutarate + L-isoleucine <=> (S)-3-methyl-2-oxopentanoate + L-glutamate  (mitochondrion)
   Genes: BCA1_SCHPO
   KEGG R02199; MetaNetX MNXR96228

5. leucine transaminase (r_0700), EC 2.6.1.42
   2-oxoglutarate + L-leucine <=> 4-methyl-2-oxopentanoate + L-glutamate  (mitochondrion)
   Genes: BCA1_SCHPO
   KEGG R01090; MetaNetX MNXR96229

6. valine transaminase, mitochondiral (r_1088), EC 2.6.1.42
   2-oxoglutarate + L-valine <=> 3-methyl-2-oxobutanoate + L-glutamate  (mitochondrion)
   Genes: BCA1_SCHPO
   KEGG R01214; MetaNetX MNXR96230

7. 3-methyl-2-oxobutanoate hydroxymethyltransferase (r_0063), EC 2.1.2.11
   3-methyl-2-oxobutanoate + 5,10-methylenetetrahydrofolate + H2O => 2-dehydropantoate + THF  (mitochondrion)
   Genes: PANB_SCHPO
   KEGG R01226; MetaNetX MNXR101702

8. 2-dehydropantoate 2-reductase (r_0019), EC 1.1.1.169
   2-dehydropantoate + H+ + NADPH => (R)-pantoate + NADP(+)  (cytoplasm)
   Genes: PANE_SCHPO
   KEGG R02472; MetaNetX MNXR97779

9. pantothenate synthase (r_0843), EC 6.3.2.1
   (R)-pantoate + ATP + beta-alanine => (R)-pantothenate + AMP + diphosphate + H+  (cytoplasm)
   Genes: PRH1_SCHPO or PRP16_SCHPO or PRP22_SCHPO or PANC_SCHPO or CDC28_SCHPO or DHX15_SCHPO or YK99_SCHPO
   KEGG R02473; MetaNetX MNXR102345

10. pantothenate kinase (r_0842), EC 2.7.1.33
   (R)-pantothenate + ATP => (R)-4'-phosphopantothenic acid + ADP + H+  (cytoplasm)
   Genes: PANK_SCHPO
   KEGG R03018; MetaNetX MNXR103050

11. phosphopantothenate-cysteine ligase (r_0905), EC 6.3.2.5
   (R)-4'-phosphopantothenic acid + CTP + L-cysteine => CMP + diphosphate + H+ + N-[(R)-4-phosphonopantothenoyl]-L-cysteine  (cytoplasm)
   Genes: YJ2I_SCHPO
   KEGG R04231; MetaNetX MNXR103119

12. 2-oxo-4-methyl-3-carboxypentanoate decarboxylation (r_0029), EC 2.6.1.42
   (2S)-2-isopropyl-3-oxosuccinate + H+ => 4-methyl-2-oxopentanoate + CO2  (cytoplasm)
   Genes: BCA1_SCHPO
   KEGG R01652; MetaNetX MNXR102180

13. leucine transaminase (r_0699), EC 2.6.1.42
   2-oxoglutarate + L-leucine <=> 4-methyl-2-oxopentanoate + L-glutamate  (cytoplasm)
   Genes: BCA1_SCHPO
   KEGG R01090; MetaNetX MNXR96229

14. isoleucine transaminase (r_0663), EC 2.6.1.42
   2-oxoglutarate + L-isoleucine <=> (S)-3-methyl-2-oxopentanoate + L-glutamate  (cytoplasm)
   Genes: BCA1_SCHPO
   KEGG R02199; MetaNetX MNXR96228

15. valine transaminase (r_1087), EC 2.6.1.42
   2-oxoglutarate + L-valine <=> 3-methyl-2-oxobutanoate + L-glutamate  (cytoplasm)
   Genes: BCA1_SCHPO
   KEGG R01214; MetaNetX MNXR96230

16. 2-oxo-4-methyl-3-carboxypentanoate decarboxylation (r_0030), EC 2.6.1.42
   (2S)-2-isopropyl-3-oxosuccinate + H+ => 4-methyl-2-oxopentanoate + CO2  (mitochondrion)
   Genes: BCA1_SCHPO
   KEGG R01652; MetaNetX MNXR102180

17. acetolactate synthase (r_0097), EC 2.2.1.6
   H+ + 2 pyruvate => 2-acetyllactic acid + CO2  (mitochondrion)
   Genes: (ILV6_SCHPO and ILVB_SCHPO) or ILVB_SCHPO
   KEGG R00006; MetaNetX MNXR106335

18. acetohydroxy acid isomeroreductase (r_0096), EC 1.1.1.86
   2-acetyllactic acid + H+ + NADPH => (R)-2,3-dihydroxy-3-methylbutanoate + NADP(+)  (mitochondrion)
   Genes: ILV5_SCHPO

19. dihydroxy-acid dehydratase (2,3-dihydroxy-3-methylbutanoate) (r_0352), EC 4.2.1.9
   (R)-2,3-dihydroxy-3-methylbutanoate => 3-methyl-2-oxobutanoate + H2O  (mitochondrion)
   Genes: ILV3_SCHPO
   KEGG R04441; MetaNetX MNXR97358

20. dephospho-CoA kinase (r_0334), EC 2.7.1.24
   3'-dephospho-CoA + ATP => ADP + CoA + H+  (mitochondrion)
   Genes: YJL1_SCHPO
   KEGG R00130; MetaNetX MNXR97762

21. pantetheine-phosphate adenylyltransferase (r_0841), EC 2.7.7.3
   ATP + H+ + pantetheine 4'-phosphate => 3'-dephospho-CoA + diphosphate  (cytoplasm)
   Genes: YDA8_SCHPO
   KEGG R03035; MetaNetX MNXR95892

Genes: ILV6_SCHPO, ILVB_SCHPO, PANE_SCHPO, BCA1_SCHPO, PANB_SCHPO, ILV5_SCHPO, YJL1_SCHPO, ILV3_SCHPO, YDA8_SCHPO, PANK_SCHPO, PRH1_SCHPO, PRP16_SCHPO, PRP22_SCHPO, PANC_SCHPO, CDC28_SCHPO, DHX15_SCHPO, YK99_SCHPO, YJ2I_SCHPO